A KEGG organism pathway
Organism: Anopheles maculipalpis (Eukaryotes > Animals > Insects > Diptera)
Derived from the reference map by orthology, which does not show that the pathway is active here.
Only part of this genome's gene assignments is listed here.

## Interactions and regulation (reference wiring, genes placed by orthology)
- babo phosphorylates Smox.
- The complex of EndoA/EndoB + Cbl binds Egfr/126557132 [FGFR2].
- The complex of lqf + Eps-15 binds Egfr/126557132 [FGFR2].
- Cbl group (Cbl, Traf6, elgi, Smurf, Su(dx), 126559706 [NEDD4], 126562000 [NEDD4]) ubiquitinates Egfr/126557132 [FGFR2].
- Vps45 binds Rbsn-5.
- Rbsn-5 binds Past1.
- Past1 binds Rip11.
- Rip11 binds Rab11.
- Vps60 binds Vps4.
- Chmp1 binds Vps4 and Vps2.
- Hrs binds Stam.
- Mvb12 binds ALiX.

## Genes
- PIP5K59B (126563934): uncharacterized protein LOC126563934 isoform X1 [K00889; EC 2.7.1.68]
- Gprk1 (126567934): G protein-coupled receptor kinase 1 [K00910; EC 2.7.11.15]
- Pld (126568771): phospholipase D2 [K01115; EC 3.1.4.4]
- shi (126557012): dynamin isoform X1 [K01528; EC 3.6.5.5]
- Traf6 (126558299): TNF receptor-associated factor 3 [K03175; EC 2.3.2.27]
- 126557395: heat shock protein 70 A1-like [K03283]
- 126561828: heat shock 70 kDa protein cognate 4-like [K03283]
- baz (126562225): partitioning defective protein 3 [K04237]
- Egfr (126563823): epidermal growth factor receptor isoform X1 [K04361; EC 2.7.10.1]
- Cdc42 (126559150): cell division control protein 42 [K04393]
- krz (126556099): beta-arrestin [K04439]
- Rho1 (126563013): Ras homolog gene family, member A [K04513]
- Chc (126556665): clathrin heavy chain [K04646]
- babo (126564613): TGF-beta receptor type-1 isoform X1 [K04674; EC 2.7.11.30]
- Smurf (126567810): E3 ubiquitin-protein ligase Smurf1 [K04678; EC 2.3.2.26]
- Sara (126556726): MAD, mothers against decapentaplegic interacting protein [K04679]
- Stam (126565817): signal transducing adaptor molecule [K04705]
- Cbl (126561427): mucin-5AC [K04707; EC 2.3.2.27]
- 126557132: fibroblast growth factor receptor homolog 1-like [K05093; EC 2.7.10.1]
- Su(dx) (126563997): E3 ubiquitin-protein ligase Su(dx) [K05633; EC 2.3.2.26]
- Src64B (126562001): tyrosine-protein kinase Src64B [K05704; EC 2.7.10.2]
- Arpc5 (126565909): actin related protein 2/3 complex, subunit 5 [K05754]
- Arpc4 (126559245): actin related protein 2/3 complex, subunit 4 [K05755]
- 126559281: actin related protein 2/3 complex, subunit 3 [K05756]
- Arpc1 (126564879): actin related protein 2/3 complex, subunit 1A/1B [K05757]
- Arpc2 (126565113): actin related protein 2/3 complex, subunit 2 [K05758]
- aPKC (126567906): atypical protein kinase C isoform X1 [K06069; EC 2.7.11.13]
- par-6 (126556226): partitioning defective protein 6 [K06093]
- Lerp (126556418): insulin-like growth factor 2 receptor [K06564]
- Rab35 (126559103): Ras-related protein Rab-35 [K07876]
- Rab5 (126565376): Ras-related protein Rab-5B [K07888]
- Rab7 (126559080): ras-related protein Rab-7a [K07897; EC 3.6.5.2]
- Rab8 (126559073): Ras-related protein Rab-8A [K07901]
- 126560710: Ras-related protein Rab-10 [K07903]
- Rab11 (126559041): Ras-related protein Rab-11A [K07904]
- Arf79F (126568522): ADP-ribosylation factor 1/2 [K07937]
- Arf102F (126559201): ADP-ribosylation factor 4 [K07939]
- Arf51F (126563137): ADP-ribosylation factor 6 [K07941]
- Gprk2 (126557363): G protein-coupled receptor kinase 2 [K08291; EC 2.7.11.16]
- cpa (126562737): F-actin-capping protein subunit alpha [K10364]
- cpb (126565207): F-actin-capping protein subunit beta [K10365]
- Khc (126567659): kinesin heavy chain isoform X1 [K10396; EC 5.6.1.3]
- 126559706: E3 ubiquitin-protein ligase Nedd-4-like [K10591; EC 2.3.2.26]
- 126562000: E3 ubiquitin-protein ligase Nedd-4-like [K10591; EC 2.3.2.26]
- EndoA (126561942): endophilin-A [K11247]
- EndoB (126558425): endophilin-B1 [K11248]
- AP-2alpha (126564044): AP-2 complex subunit alpha [K11824]
- AP-2mu (126562284): AP-2 complex subunit mu-1 [K11826]
- AP-2sigma (126559365): AP-2 complex subunit sigma-1 [K11827]
- Usp8 (126557014): ubiquitin carboxyl-terminal hydrolase 8 isoform X1 [K11839; EC 3.4.19.12]
- 126558052: STAM-binding protein-like A [K11866; EC 3.4.19.12]
- elgi (126558593): E3 ubiquitin-protein ligase NRDP1 [K11981; EC 2.3.2.27]
- Hrs (126564163): hepatocyte growth factor-regulated tyrosine kinase substrate [K12182]
- TSG101 (126562340): ESCRT-I complex subunit TSG101 [K12183]
- Vps28 (126563004): ESCRT-I complex subunit VPS28 [K12184]
- Mvb12 (126563667): ESCRT-I complex subunit MVB12 [K12186]
- lsn (126559916): ESCRT-II complex subunit VPS22 [K12188]
- Vps25 (126568535): ESCRT-II complex subunit VPS25 [K12189]
- Vps36 (126562410): ESCRT-II complex subunit VPS36 [K12190]
- Vps2 (126558953): charged multivesicular body protein 2A [K12191]
- Vps24 (126559008): charged multivesicular body protein 3 [K12193]
- Vps20 (126562982): charged multivesicular body protein 6 [K12195]
- Vps4 (126557838): vacuolar protein-sorting-associated protein 4 [K12196]
- Chmp1 (126560879): charged multivesicular body protein 1 [K12197]
- Vps60 (126562961): charged multivesicular body protein 5 [K12198]
- ALiX (126561621): programmed cell death 6-interacting protein [K12200]
- lqf (126561630): epsin [K12471]
- Eps-15 (126565800): epidermal growth factor receptor substrate 15 [K12472]
- Dab (126561261): disabled homolog 2 [K12475]
- Vps45 (126557548): vacuolar protein sorting-associated protein 45 [K12479]
- Rbpn-5 (126556407): Rab GTPase-binding effector protein 1 [K12480]
- Rbsn-5 (126557058): rabenosyn-5 [K12481]
- 126557134: RUN and FYVE domain-containing protein 1/2 [K12482]
- Past1 (126557623): EH domain-containing protein 1 [K12483]
- Rip11 (126562907): Rab11 family-interacting protein 1/2/5 [K12484]
- nuf (126556056): Rab11 family-interacting protein 3/4 [K12485]
- 126568355: stromal membrane-associated protein [K12486]
- Git (126561745): G protein-coupled receptor kinase interactor 2 [K12487]
- Asap (126563526): Arf-GAP with SH3 domain, ANK repeat and PH domain-containing protein [K12488]
- CenB1A (126567802): Arf-GAP with coiled-coil, ANK repeat and PH domain-containing protein [K12489]
- CenG1A (126563998): Arf-GAP with GTPase, ANK repeat and PH domain-containing protein 1/3/4/5/6/9/11 [K12491]
- ArfGAP1 (126562093): ADP-ribosylation factor GTPase-activating protein 1 [K12492]
- ArfGAP3 (126561898): ADP-ribosylation factor GTPase-activating protein 2/3 [K12493]
- Efa6 (126564384): PH and SEC7 domain-containing protein [K12494]
- siz (126567765): IQ motif and SEC7 domain-containing protein [K12495]
- Amph (126561798): amphiphysin [K12562]
- 126560697: charged multivesicular body protein 7 [K15053]
- Arp2 (126558287): actin-related protein 2 [K17260]
- Snx1 (126564684): sorting nexin-1/2 [K17917]
- Snx3 (126559248): sorting nexin-3/12 [K17918]
- step (126564180): cytohesin [K18441]
- Sec71 (126563770): brefeldin A-inhibited guanine nucleotide-exchange protein [K18442]
- garz (126556608): Golgi-specific brefeldin A-resistance guanine nucleotide exchange factor 1 [K18443]
- wash (126568183): WASH complex subunit 1 [K18461]
- CCDC53 (126560801): WASH complex subunit 3 [K18463]
- Strump (126563532): WASH complex subunit 5 [K18464]
- SWIP (126567191): WASH complex subunit 4 [K18465]
- Vps26 (126565945): vacuolar protein sorting-associated protein 26A/B [K18466]
- Vps29 (126559195): vacuolar protein sorting-associated protein 29 [K18467]
- Vps35 (126561639): vacuolar protein sorting-associated protein 35 [K18468]
- Arp3 (126562346): actin-related protein 3 [K18584]
- 126558106: spartin [K19366]
- Ist1 (126562417): vacuolar protein sorting-associated protein IST1 [K19476]
- Smox (126564525): mothers against decapentaplegic homolog 3 [K23605]
- WASp (126556672): neural Wiskott-Aldrich syndrome protein [K23612]

The pathway described above: Endocytosis - Anopheles maculipalpis
KEGG pathway amap04144
Class: Cellular Processes > Transport and catabolism

Endocytosis is a mechanism for cells to remove ligands, nutrients, and plasma membrane (PM) proteins, and lipids from the cell surface, bringing them into the cell interior. Transmembrane proteins entering through clathrin-dependent endocytosis (CDE) have sequences in their cytoplasmic domains that bind to the APs (adaptor-related protein complexes) and enable their rapid removal from the PM. In addition to APs and clathrin, there are numerous accessory proteins including dynamin. Depending on the various proteins that enter the endosome membrane, these cargoes are sorted to distinct destinations. Some cargoes, such as nutrient receptors, are recycled back to the PM. Ubiquitylated membrane proteins, such as activated growth-factor receptors, are sorted into intraluminal vesicles and eventually end up in the lysosome lumen via multivesicular endosomes (MVEs). There are distinct mechanisms of clathrin-independent endocytosis (CIE) depending upon the cargo and the cell type.
